A KEGG organism pathway
Organism: Ailuropoda melanoleuca (giant panda) (Eukaryotes > Animals > Mammals > Carnivora)
Derived from the reference map by orthology, which does not show that the pathway is active here.

Interactions and regulation (reference wiring, genes placed by orthology)
* 4-Aminobutanoate activates GABRA4 group (GABRA4, GABRA2, GABRA3, GABRA5, GABRA6, GABRA1, GABRB1, GABRB3, GABRB2, GABRG1, GABRG2, GABRG3, GABRD, GABRE, GABRQ, GABRP, GABRR1, GABRR2, GABRR3) and GABBR2/GABBR1.
* GABBR2/GABBR1 activates GNAI3 group (GNAI3, GNAI2, GNAI1, GNAO1, GNB1, GNB2, GNB3, GNB4, GNB5, GNG2, GNG3, GNG4, GNG5, GNG7, GNG8, GNG10, GNG11, GNG14, GNG12, GNG13, GNGT1, GNGT2, 100467278 [GNG5], 105236905 [GNG10]).
* GNAI3 group activates KCNJ6.
* Morphine sulfate (USP)/Morphine hydrochloride hydrate (JP19)/Morphine (BAN) activates OPRM1.
* OPRM1 activates GNAI3 group.
* GNAI3 group activates KCNJ3 group (KCNJ3, KCNJ6, KCNJ9, KCNJ5).
* GNAI3 group inhibits ADCY1 group (ADCY1, ADCY2, ADCY3, ADCY4, ADCY5, ADCY6, ADCY7, ADCY8, ADCY9) and CACNA1A/CACNA1B.
* ADCY1 group activates 3',5'-Cyclic AMP.
* 3',5'-Cyclic AMP activates PRKX/PRKACA/PRKACB.
* GRK2 group (GRK2, GRK3, GRK4, GRK6, GRK5) activates OPRM1 by phosphorylation.
* OPRM1 activates 100469231 [GNAS]/100473680 [GNAS].
* GNAI3 group activates ADCY1 group.
* PRKX/PRKACA/PRKACB activates GNAI3 group by phosphorylation.
* 100469231 [GNAS]/100473680 [GNAS] activates ADCY1 group.
* Dopamine activates DRD1.
* DRD1 activates 100469231 [GNAS]/100473680 [GNAS].
* ARRB1/ARRB2 binds OPRM1.
* PRKCA/PRKCB/PRKCG activates ADCY1 group.
* PRKCA/PRKCB/PRKCG activates GNAI3 group by phosphorylation.
* Adenosine activates ADORA1.

Genes
* GRK2 (100469854): beta-adrenergic receptor kinase 1-like [K00910; EC 2.7.11.15]
* GRK3 (100475417): beta-adrenergic receptor kinase 2-like [K00910; EC 2.7.11.15]
* PRKCA (100477326): protein kinase C alpha type-like [K02677; EC 2.7.11.13]
* PRKCB (100478007): protein kinase C beta type-like [K02677, K19662; EC 2.7.11.13, 2.7.11.13]
* PRKCG (100484719): protein kinase C gamma type-like [K02677, K19663; EC 2.7.11.13, 2.7.11.13]
* DRD1 (100480500): D(1A) dopamine receptor-like [K04144]
* OPRM1 (100465459): mu-type opioid receptor-like [K04215]
* ADORA1 (100482278): adenosine receptor A1-like [K04265]
* CACNA1A (100473951): voltage-dependent P/Q-type calcium channel subunit alpha-1A-like [K04344]
* PRKX (100467490): serine/threonine-protein kinase PRKX-like [K04345; EC 2.7.11.11]
* PRKACA (100468252): cAMP-dependent protein kinase catalytic subunit alpha-like [K04345; EC 2.7.11.11]
* PRKACB (100469628): cAMP-dependent protein kinase catalytic subunit beta-like [K04345; EC 2.7.11.11]
* GNG14 (100477221): guanine nucleotide-binding protein G(I)/G(S)/G(O) subunit gamma-12-like [K04347]
* GNG12 (100477225): guanine nucleotide-binding protein G(I)/G(S)/G(O) subunit gamma-12 isoform X1 [K04347]
* ARRB1 (100470249): arrestin, beta 1 [K04439]
* ARRB2 (100478601): arrestin, beta 2 [K04439]
* GNAO1 (100466130): guanine nucleotide-binding protein G(o) subunit alpha isoform X2 [K04534]
* GNB1 (100474825): guanine nucleotide-binding protein G(I)/G(S)/G(T) subunit beta-1-like [K04536]
* GNB2 (100484553): guanine nucleotide-binding protein G(I)/G(S)/G(T) subunit beta-2-like [K04537]
* GNB4 (100480040): guanine nucleotide binding protein (G protein), beta polypeptide 4 [K04538]
* GNB5 (100467255): guanine nucleotide binding protein (G protein), beta 5 [K04539]
* GNG3 (100483209): guanine nucleotide-binding protein G(I)/G(S)/G(O) subunit gamma-3-like [K04540]
* GNG4 (100468197): guanine nucleotide-binding protein G(I)/G(S)/G(O) subunit gamma-4-like [K04541]
* 100467278: guanine nucleotide-binding protein G(I)/G(S)/G(O) subunit gamma-5-like [K04542]
* GNG5 (100476938): guanine nucleotide-binding protein G(I)/G(S)/G(O) subunit gamma-5-like [K04542]
* GNG7 (100483125): guanine nucleotide-binding protein G(I)/G(S)/G(O) subunit gamma-7-like [K04543]
* GNG8 (100471622): guanine nucleotide-binding protein G(I)/G(S)/G(O) subunit gamma-8-like [K04544]
* GNG10 (105236417): guanine nucleotide-binding protein G(I)/G(S)/G(O) subunit gamma-10 [K04545]
* 105236905: guanine nucleotide-binding protein G(I)/G(S)/G(O) subunit gamma-10 [K04545]
* GNG11 (100475394): guanine nucleotide-binding protein G(I)/G(S)/G(O) subunit gamma-11-like [K04546]
* GNG13 (100476214): guanine nucleotide-binding protein G(I)/G(S)/G(O) subunit gamma-13-like [K04547]
* GNGT1 (100475635): guanine nucleotide-binding protein G(T) subunit gamma-T1-like [K04548]
* GNGT2 (100476550): guanine nucleotide-binding protein G(I)/G(S)/G(O) subunit gamma-T2-like [K04549]
* GABBR2 (100476699): gamma-aminobutyric acid (GABA) B receptor, 2 [K04615]
* GABBR1 (100480290): gamma-aminobutyric acid type B receptor subunit 1-like [K04615]
* GNAI3 (100466408): guanine nucleotide-binding protein G(i) subunit alpha [K04630]
* GNAI2 (100471767): guanine nucleotide binding protein (G protein), alpha inhibiting activity polypeptide 2 [K04630]
* GNAI1 (100484933): guanine nucleotide-binding protein G(i) subunit alpha-1-like [K04630]
* 100469231: neuroendocrine secretory protein 55 [K04632]
* 100473680: guanine nucleotide-binding protein G(s) subunit alpha isoforms XLas-like [K04632]
* CACNA1B (100466608): voltage-dependent N-type calcium channel subunit alpha-1B-like [K04849]
* KCNJ3 (100468159): G protein-activated inward rectifier potassium channel 1 isoform X1 [K04997]
* KCNJ5 (100468801): G protein-activated inward rectifier potassium channel 4 [K04999]
* KCNJ6 (100479526): G protein-activated inward rectifier potassium channel 2 [K05000]
* KCNJ9 (100480134): G protein-activated inward rectifier potassium channel 3 [K05002]
* GABRA4 (100465826): gamma-aminobutyric acid (GABA) A receptor, alpha 4 [K05175]
* GABRA2 (100466319): gamma-aminobutyric acid receptor subunit alpha-2-like [K05175]
* GABRA3 (100466765): gamma-aminobutyric acid (GABA) A receptor, alpha 3 [K05175]
* GABRA5 (100469857): gamma-aminobutyric acid (GABA) A receptor, alpha 5 [K05175]
* GABRA6 (100480146): gamma-aminobutyric acid (GABA) A receptor, alpha 6 [K05175]
* GABRA1 (100480399): gamma-aminobutyric acid receptor subunit alpha-1-like [K05175]
* GABRB1 (100465575): gamma-aminobutyric acid receptor subunit beta-1-like [K05181]
* GABRB3 (100470111): gamma-aminobutyric acid (GABA) A receptor, beta 3 [K05181]
* GABRB2 (100479540): gamma-aminobutyric acid (GABA) A receptor, beta 2 [K05181]
* GABRD (100474569): gamma-aminobutyric acid receptor subunit delta-like [K05184]
* GABRE (100480140): gamma-aminobutyric acid receptor subunit epsilon-like [K05185]
* GABRG1 (100466095): gamma-aminobutyric acid receptor subunit gamma-1-like [K05186]
* GABRG2 (100483910): gamma-aminobutyric acid receptor subunit gamma-2 isoform X1 [K05186]
* GABRG3 (105238748): gamma-aminobutyric acid receptor subunit gamma-3 isoform X1 [K05186]
* GABRP (100465261): gamma-aminobutyric acid receptor subunit pi-like [K05189]
* GABRR1 (100464251): gamma-aminobutyric acid (GABA) A receptor, rho 1 [K05190]
* GABRR2 (100464503): gamma-aminobutyric acid (GABA) A receptor, rho 2 [K05190]
* GABRR3 (100480344): gamma-aminobutyric acid receptor subunit rho-3-like [K05190]
* GABRQ (105241134): gamma-aminobutyric acid type A receptor theta subunit [K05192]
* GNB3 (100475485): guanine nucleotide-binding protein G(I)/G(S)/G(T) subunit beta-3-like [K07825]
* GNG2 (100482029): guanine nucleotide-binding protein G(I)/G(S)/G(O) subunit gamma-2-like [K07826]
* ADCY1 (100472777): adenylate cyclase type 1-like [K08041; EC 4.6.1.1]
* ADCY2 (100473195): adenylate cyclase 2 (brain) [K08042; EC 4.6.1.1]
* ADCY3 (100471164): adenylate cyclase 8 (brain) [K08043; EC 4.6.1.1]
* ADCY4 (100471940): adenylate cyclase 4 [K08044; EC 4.6.1.1]
* ADCY5 (100482519): adenylate cyclase 5 [K08045; EC 4.6.1.1]
* ADCY6 (100476922): adenylate cyclase type 6 isoform X2 [K08046; EC 4.6.1.1]
* ADCY7 (100466965): adenylate cyclase type 7-like [K08047; EC 4.6.1.1]
* ADCY8 (100474121): adenylate cyclase 8 (brain) [K08048; EC 4.6.1.1]
* ADCY9 (100476495): adenylate cyclase 9 [K08049; EC 4.6.1.1]
* GRK4 (100466557): G protein-coupled receptor kinase 4 [K08291; EC 2.7.11.16]
* GRK6 (100478616): G protein-coupled receptor kinase 6 [K08291; EC 2.7.11.16]
* GRK5 (100480732): G protein-coupled receptor kinase 5-like [K08291; EC 2.7.11.16]
* PDE4B (100470530): phosphodiesterase 4B, cAMP-specific [K13293; EC 3.1.4.53]
* PDE4A (100475481): cAMP-specific 3' [K13293; EC 3.1.4.53]
* PDE4C (100476025): cAMP-specific 3' [K13293; EC 3.1.4.53]
* PDE4D (100478221): cAMP-specific 3',5'-cyclic phosphodiesterase 4D [K13293; EC 3.1.4.53]
* PDE3A (100482378): cGMP-inhibited 3' [K13296, K19021; EC 3.1.4.17, 3.1.4.17]
* PDE3B (100482771): phosphodiesterase 3B, cGMP-inhibited [K13296; EC 3.1.4.17]
* PDE11A (100470038): phosphodiesterase 11A [K13298; EC 3.1.4.17, 3.1.4.35]
* PDE1A (100464920): calcium/calmodulin-dependent 3' [K13755; EC 3.1.4.17]
* PDE1B (100476485): phosphodiesterase 1B, calmodulin-dependent [K13755; EC 3.1.4.17]
* PDE1C (100478405): phosphodiesterase 1C, calmodulin-dependent 70kDa [K13755; EC 3.1.4.17]
* SLC32A1 (100472086): vesicular inhibitory amino acid transporter [K15015]
* PDE2A (100480274): phosphodiesterase 2A, cGMP-stimulated [K18283; EC 3.1.4.17]
* PDE7B (100472744): phosphodiesterase 7B [K18436; EC 3.1.4.53]
* PDE7A (100473003): phosphodiesterase 7A [K18436; EC 3.1.4.53]
* PDE8B (100468338): high affinity cAMP-specific and IBMX-insensitive 3',5'-cyclic phosphodiesterase 8B isoform X1 [K18437; EC 3.1.4.53]
* PDE8A (100481346): high affinity cAMP-specific and IBMX-insensitive 3' [K18437; EC 3.1.4.53]
* PDE10A (100470144): phosphodiesterase 10A [K18438; EC 3.1.4.17, 3.1.4.35]

Name of this pathway: Morphine addiction - Ailuropoda melanoleuca (giant panda)
KEGG pathway aml05032
Class: Human Diseases > Substance dependence

Morphine is an alkaloid from the plant extracts of opium poppy. Although morphine is highly effective for the treatment of pain, it is also known to be intensely addictive. We now know that the most important brain-reward circuit involves dopamine (DA) -containing neurons in the ventral tegmental area (VTA) of the midbrain and their target areas in the limbic forebrain, in particular, the nucleus accumbens (NAc) and frontal regions of cerebral cortex. Morphine can cause indirect excitation of VTA dopamine neurons by reducing inhibitory synaptic transmission mediated by GABAergic neurons. The chronic use of morphine is characterized by adaptive changes in neurons and neuronal communication; such adaptations (e.g., 'superactivation' of adenylyl cyclase) must underlie altered behaviour associated with morphine dependence and withdrawal syndrome, as well as drug-induced craving and relapse to drug use.
